Malonyl-CoA biosynthesis in Mycobacterium parascrofulaceum ATCC BAA-614

Class: Lipid metabolism. Proteins placed by automatic annotation (unreviewed entries).

Other members. Genes: HMPREF0591_6321 (D5PJH7)
